Protein biosynthesis > ribosome biogenesis > small ribosomal subunit (SSU) > SSU processome > pre-40S ribosomal subunit nuclear assembly > MPP10 module
Spirodela polyrhiza, MapMan bin assignment (PLAZA 5.0)

Identifier: 17.1.3.2.1.1
Parent bin: Protein biosynthesis > ribosome biogenesis > small ribosomal subunit (SSU) > SSU processome > pre-40S ribosomal subunit nuclear assembly
Child terms with annotated genes: Protein biosynthesis > ribosome biogenesis > small ribosomal subunit (SSU) > SSU processome > pre-40S ribosomal subunit nuclear assembly > MPP10 module > assembly factor (Imp3) (1); Protein biosynthesis > ribosome biogenesis > small ribosomal subunit (SSU) > SSU processome > pre-40S ribosomal subunit nuclear assembly > MPP10 module > assembly factor (Imp4) (1); Protein biosynthesis > ribosome biogenesis > small ribosomal subunit (SSU) > SSU processome > pre-40S ribosomal subunit nuclear assembly > MPP10 module > assembly factor (Mpp10) (1)

Protein biosynthesis > ribosome biogenesis > small ribosomal subunit (SSU) > SSU processome > pre-40S ribosomal subunit nuclear assembly > MPP10 module > assembly factor (Imp3) (1):
Spipo0G0081300

Protein biosynthesis > ribosome biogenesis > small ribosomal subunit (SSU) > SSU processome > pre-40S ribosomal subunit nuclear assembly > MPP10 module > assembly factor (Imp4) (1):
- Spipo24G0030500

Protein biosynthesis > ribosome biogenesis > small ribosomal subunit (SSU) > SSU processome > pre-40S ribosomal subunit nuclear assembly > MPP10 module > assembly factor (Mpp10) (1):
- Spipo19G0016000
